Organism: Staphylococcus argensis. Proteins placed by automatic annotation (unreviewed entries).

Member: galactokinase (EC 2.7.1.6). Genes: galK (CD039_07360, A0A2K4FBR5)
  alpha-D-galactose + ATP = alpha-D-galactose 1-phosphate + ADP + H(+) [RHEA:13553]
Member: UDP-glucose--hexose-1-phosphate uridylyltransferase (EC 2.7.7.12). Genes: galT (CD039_07350, A0A2K4FBQ3)
  alpha-D-galactose 1-phosphate + UDP-alpha-D-glucose = alpha-D-glucose 1-phosphate + UDP-alpha-D-galactose [RHEA:13989]
Member: UDP-glucose 4-epimerase (EC 5.1.3.2). Genes: galE (CD039_07355, A0A2K4FBS7)
  UDP-alpha-D-glucose = UDP-alpha-D-galactose [RHEA:22168]

Pathway: galactose metabolism (carbohydrate metabolism) in Staphylococcus argensis.
